L-methionine biosynthesis via de novo pathway in Fusarium kuroshium

Class: Amino-acid biosynthesis. Proteins placed by automatic annotation (unreviewed entries).

Sub-pathway: L-homoserine from L-aspartate
Step 2 of 3: aspartate-semialdehyde dehydrogenase (EC 1.2.1.11). Genes: CDV36_005877 (A0A3M2SA44)
  L-aspartate 4-semialdehyde + phosphate + NADP(+) = 4-phospho-L-aspartate + NADPH + H(+) [RHEA:24284]
Step 3 of 3: homoserine dehydrogenase (EC 1.1.1.3). Genes: CDV36_009390 (A0A3M2S078)
  L-homoserine + NADP(+) = L-aspartate 4-semialdehyde + NADPH + H(+) [RHEA:15761]

Not placed at a step:
Other members. Genes: CDV36_005585 (A0A3M2SB17)
